Znf704
Organism: Mus musculus (translated from human by orthology)
Evidence: text mining, prediction, high-throughput screens or automatic expansion of pathway diagrams; not curated as such by hand
Identifier: Q9ERQ3
Protein name: Zinc finger protein 704

Text-mined or predicted regulation:
Transcription factors without a cited paper, each regulates transcription of Znf704: Cebpa, Ctcf, E2f1, E2f4, Egr1, Fos, Foxa1, Foxp1, Gata2, Gata3, Hnf4a, Prdm14, Tal1, Tfap2c [PAZAR, DoRothEA confidence D]; Clock, Erg, Hif1a, Meis1, Mybl2 [ReMap, DoRothEA confidence D]; Mitf [ARACNe-GTEx, PAZAR, ReMap, DoRothEA confidence B]